CTP biosynthesis via salvage pathway in Falco tinnunculus

Class: Pyrimidine metabolism. Proteins placed by automatic annotation (unreviewed entries).

Sub-pathway: CTP from cytidine
Step 1 of 3: uridine/cytidine kinase (EC 2.7.1.48). Genes: ENSFTIG00000004666.1 (A0A8C4U1T3), ENSFTIG00000005072.1 (A0A8C4U5F4)
  uridine + ATP = UMP + ADP + H(+) [RHEA:16825]
  cytidine + ATP = CMP + ADP + H(+) [RHEA:24674]
Step 1 of 3: uridine/cytidine kinase (EC 2.7.1.48). Genes: ENSFTIG00000001938.1 (A0A8C4TS59), ENSFTIG00000005072.1 (A0A8C4U3F0), ENSFTIG00000006144.1 (A0A8C4UFQ3)
  cytidine + ATP = CMP + ADP + H(+) [RHEA:24674]
  uridine + ATP = UMP + ADP + H(+) [RHEA:16825]
